Organism: Inquilinus limosus. Proteins placed by automatic annotation (unreviewed entries).

Sub-pathway: adenosylcobalamin from cob(II)yrinate a,c-diamide
Step 2 of 7: corrinoid adenosyltransferase (EC 2.5.1.17). Genes: BWR60_35030 (A0A211YTQ9), BWR60_22405 (A0A211ZI32)
  2 cob(II)alamin + reduced [electron-transfer flavoprotein] + 2 ATP = 2 adenosylcob(III)alamin + 2 triphosphate + oxidized [electron-transfer flavoprotein] + 3 H(+) [RHEA:28671]
  2 cob(II)yrinate a,c diamide + reduced [electron-transfer flavoprotein] + 2 ATP = 2 adenosylcob(III)yrinate a,c-diamide + 2 triphosphate + oxidized [electron-transfer flavoprotein] + 3 H(+) [RHEA:11528]
Step 5 of 7: adenosylcobinamide-phosphate guanylyltransferase (EC 2.7.7.62); adenosylcobinamide kinase (EC 2.7.1.156). Genes: BWR60_22420 (A0A211ZI97)
  adenosylcob(III)inamide phosphate + GTP + H(+) = adenosylcob(III)inamide-GDP + diphosphate [RHEA:22712]
  adenosylcob(III)inamide + ATP = adenosylcob(III)inamide phosphate + ADP + H(+) [RHEA:15769]
  adenosylcob(III)inamide + GTP = adenosylcob(III)inamide phosphate + GDP + H(+) [RHEA:15765]
Step 7 of 7: adenosylcobinamide-GDP ribazoletransferase (EC 2.7.8.26). Genes: cobS (BWR60_10420, A0A211ZPU6)
  alpha-ribazole 5'-phosphate + adenosylcob(III)inamide-GDP = adenosylcob(III)alamin 5'-phosphate + GMP + H(+) [RHEA:23560]
  alpha-ribazole + adenosylcob(III)inamide-GDP = adenosylcob(III)alamin + GMP + H(+) [RHEA:16049]

Not placed at a step:
Member: threonine-phosphate decarboxylase (EC 4.1.1.81). Genes: BWR60_22485 (A0A211ZIB0)
  O-phospho-L-threonine + H(+) = (R)-1-aminopropan-2-yl phosphate + CO2 [RHEA:11492]
Other members. Genes: BWR60_31815 (A0A211Z682), BWR60_31825 (A0A211Z6A6), BWR60_31820 (A0A211Z6A9), BWR60_31830 (A0A211Z6B2), cobH (BWR60_31835, A0A211Z6E4), BWR60_31805 (A0A211Z6Q1), cobD (BWR60_22395, A0A211ZI06), cobQ (BWR60_22400, A0A211ZI51)

Pathway: adenosylcobalamin biosynthesis (cofactor biosynthesis) in Inquilinus limosus.
